Organism: Oryza sativa ssp. indica
Source: MapMan bin assignment (PLAZA 5.0)

Genes assigned to this bin (2):
- OsR498G0100054400.01
- OsR498G0409205400.01

MapMan bin: Protein biosynthesis > mRNA quality control > NGD No-Go Decay > DOM34-HBS1 aberrant mRNA detection complex > GTPase component HBS1/SPL33/SKI7
Identifier: 17.3.3.1.2
Parent bin: Protein biosynthesis > mRNA quality control > NGD No-Go Decay > DOM34-HBS1 aberrant mRNA detection complex
